# Palaeococcus pacificus DY20341

Carbohydrate-active enzymes of this genome, by CAZy family (locus or protein name [GenBank protein]).
Taxonomy ID: 1343739
Lineage: cellular organisms; Archaea; Methanobacteriati; Methanobacteriota; Thermococci; Thermococcales; Thermococcaceae; Palaeococcus; Palaeococcus pacificus
Glycoside Hydrolases (GH) in 17 proteins; GlycosylTransferases (GT) in 22 proteins; Carbohydrate Esterases (CE) in 1 proteins; Carbohydrate-Binding Modules (CBM) in 2 proteins

GH1 (1): PAP_04145 [AIF69244.1]
GH4 (1): PAP_04140 [AIF69243.1]
GH12 (1): PAP_07590 [AIF69907.1]
GH13 (3): PAP_00275 [AIF68502.1]; PAP_01075 [AIF68657.1]; PAP_09095 [AIF70199.1]
GH57 (6): PAP_09225 [AIF70223.1]; PAP_04125 [AIF69240.1]; PAP_05015 [AIF69414.1]; PAP_06820 [AIF69759.1]; PAP_05690 [AIF69538.1]; PAP_10070 [AIF70388.1]
GH65 (1): PAP_08195 [AIF70027.1]
GH122 (1): PAP_08465 [AIF70078.1]
GH130 (1): PAP_08185 [AIF70025.1]
GH176 (1): PAP_08190 [AIF70026.1]
GT2 (7): PAP_05685 [AIF69537.1]; PAP_08400 [AIF70066.1]; PAP_07810 [AIF69951.1]; PAP_09820 [AIF70339.1]; PAP_09925 [AIF70359.1]; PAP_09935 [AIF70361.1]; PAP_10085 [AIF70391.1]
GT4 (8): PAP_05120 [AIF69435.1]; PAP_05795 [AIF69559.1]; PAP_07920 [AIF69973.1]; PAP_08230 [AIF70034.1]; PAP_09830 [AIF70341.1]; PAP_09825 [AIF70340.1]; PAP_09840 [AIF70343.1]; PAP_09940 [AIF70362.1]
GT5 (1): PAP_04985 [AIF69408.1]
GT35 (1): PAP_02420 [AIF68914.1]
GT55 (1): PAP_01435 [AIF68727.1]
GT66 (2): PAP_09855 [AIF70346.1]; PAP_06870 [AIF69768.1]
GT81 (1): PAP_05145 [AIF69440.1]
GTnc (1): PAP_04265 [AIF69267.1]
CE14 (1): PAP_04135 [AIF69242.1]
CBM48+CBM34+GH13 (1): PAP_04995 [AIF69410.1]